1-deoxy-D-xylulose 5-phosphate biosynthesis in Malaciobacter molluscorum LMG 25693

Class: Metabolic intermediate biosynthesis. Proteins placed by automatic annotation (unreviewed entries).

Sub-pathway: 1-deoxy-D-xylulose 5-phosphate from D-glyceraldehyde 3-phosphate and pyruvate
Step 1 of 1: 1-deoxy-D-xylulose-5-phosphate synthase (EC 2.2.1.7). Genes: dxs (CPU12_11965, A0A2G1DFM3)
  D-glyceraldehyde 3-phosphate + pyruvate + H(+) = 1-deoxy-D-xylulose 5-phosphate + CO2 [RHEA:12605]
